Thiamine diphosphate biosynthesis in Corynebacterium renale

Class: Cofactor biosynthesis. Proteins placed by automatic annotation (unreviewed entries).

Sub-pathway: 4-methyl-5-(2-phosphoethyl)-thiazole from 5-(2-hydroxyethyl)-4-methylthiazole
Step 1 of 1: hydroxyethylthiazole kinase (EC 2.7.1.50). Genes: thiM (ATK06_1367, A0A2A9DNT8)
  5-(2-hydroxyethyl)-4-methylthiazole + ATP = 4-methyl-5-(2-phosphooxyethyl)-thiazole + ADP + H(+) [RHEA:24212]

Sub-pathway: thiamine phosphate from 4-amino-2-methyl-5-diphosphomethylpyrimidine and 4-methyl-5-(2-phosphoethyl)-thiazole
Step 1 of 1: thiamine phosphate synthase (EC 2.5.1.3). Genes: thiE (ATK06_0873, A0A2A9DMG1)
  2-[(2R,5Z)-2-carboxy-4-methylthiazol-5(2H)-ylidene]ethyl phosphate + 4-amino-2-methyl-5-(diphosphooxymethyl)pyrimidine + 2 H(+) = thiamine phosphate + CO2 + diphosphate [RHEA:47844]
  4-methyl-5-(2-phosphooxyethyl)-thiazole + 4-amino-2-methyl-5-(diphosphooxymethyl)pyrimidine + H(+) = thiamine phosphate + diphosphate [RHEA:22328]
  2-(2-carboxy-4-methylthiazol-5-yl)ethyl phosphate + 4-amino-2-methyl-5-(diphosphooxymethyl)pyrimidine + 2 H(+) = thiamine phosphate + CO2 + diphosphate [RHEA:47848]
Step 1 of 1: thiamine phosphate synthase (EC 2.5.1.3). Genes: thiE (ATK06_1366, A0A2A9DNT9)
  2-[(2R,5Z)-2-carboxy-4-methylthiazol-5(2H)-ylidene]ethyl phosphate + 4-amino-2-methyl-5-(diphosphooxymethyl)pyrimidine + 2 H(+) = thiamine phosphate + CO2 + diphosphate [RHEA:47844]
  2-(2-carboxy-4-methylthiazol-5-yl)ethyl phosphate + 4-amino-2-methyl-5-(diphosphooxymethyl)pyrimidine + 2 H(+) = thiamine phosphate + CO2 + diphosphate [RHEA:47848]
  4-methyl-5-(2-phosphooxyethyl)-thiazole + 4-amino-2-methyl-5-(diphosphooxymethyl)pyrimidine + H(+) = thiamine phosphate + diphosphate [RHEA:22328]
Step 1 of 1: thiamine phosphate synthase (EC 2.5.1.3); hydroxymethylpyrimidine kinase (EC 2.7.1.49); phosphooxymethylpyrimidine kinase (EC 2.7.4.7). Genes: ATK06_0874 (A0A2A9DNP5)
  2-(2-carboxy-4-methylthiazol-5-yl)ethyl phosphate + 4-amino-2-methyl-5-(diphosphooxymethyl)pyrimidine + 2 H(+) = thiamine phosphate + CO2 + diphosphate [RHEA:47848]
  2-[(2R,5Z)-2-carboxy-4-methylthiazol-5(2H)-ylidene]ethyl phosphate + 4-amino-2-methyl-5-(diphosphooxymethyl)pyrimidine + 2 H(+) = thiamine phosphate + CO2 + diphosphate [RHEA:47844]
  4-methyl-5-(2-phosphooxyethyl)-thiazole + 4-amino-2-methyl-5-(diphosphooxymethyl)pyrimidine + H(+) = thiamine phosphate + diphosphate [RHEA:22328]
  4-amino-5-hydroxymethyl-2-methylpyrimidine + ATP = 4-amino-2-methyl-5-(phosphooxymethyl)pyrimidine + ADP + H(+) [RHEA:23096]
  4-amino-2-methyl-5-(phosphooxymethyl)pyrimidine + ATP = 4-amino-2-methyl-5-(diphosphooxymethyl)pyrimidine + ADP [RHEA:19893]

Sub-pathway: thiamine diphosphate from thiamine phosphate
Step 1 of 1: thiamine-phosphate kinase (EC 2.7.4.16). Genes: thiL (ATK06_1952, A0A2A9DR33)
  thiamine phosphate + ATP = thiamine diphosphate + ADP [RHEA:15913]

Not placed at a step:
Member: glycine oxidase (EC 1.4.3.19). Genes: ATK06_0872 (A0A2A9DMG9)
  glycine + O2 + H2O = glyoxylate + H2O2 + NH4(+) [RHEA:11532]
Member: thiazole synthase (EC 2.8.1.10). Genes: thiG (ATK06_0870, A0A2A9DN28)
  [ThiS sulfur-carrier protein]-C-terminal-Gly-aminoethanethioate + 2-iminoacetate + 1-deoxy-D-xylulose 5-phosphate = [ThiS sulfur-carrier protein]-C-terminal Gly-Gly + 2-[(2R,5Z)-2-carboxy-4-methylthiazol-5(2H)-ylidene]ethyl phosphate + 2 H2O + H(+) [RHEA:26297]
